Organism: Sus scrofa

Receptors in cell-cell communication lists:
- ACKR1: listed by ConnectomeDB2025; inferred from the human pair; PMID 15358176
- CCR8: listed by ConnectomeDB2025; inferred from the human pair; PMID 10419462, 12645948, 16221874, 9211859

Ligand: CCL1